Pathway: Cobalamin transport and metabolism - Saccharomonospora viridis
KEGG pathway svi04980
Organism: Saccharomonospora viridis (Prokaryotes > Bacteria > Actinomycetota > Saccharomonospora)
Derived from the reference map by orthology, which does not show that the pathway is active here.
Class: Organismal Systems > Digestive system

## Interactions and regulation (reference wiring, genes placed by orthology)
* Svir_29520 [MMAB] activates Cob(II)alamin by binding.
* Cobamide coenzyme activates Svir_05670 [MUT]/Svir_05680 [MUT].
* Cobamide coenzyme binds Svir_05690 [MMAA].
* Svir_05690 [MMAA] binds Svir_05670 [MUT]/Svir_05680 [MUT].

## Genes
* Svir_29520: ATP:cob(I)alamin adenosyltransferase [K00798; EC 2.5.1.17]
* Svir_05690: LAO/AO transport system ATPase [K07588; EC 3.6.5.-]
* Svir_05670: methylmalonyl-CoA mutase, N-terminal domain/subunit [K01847; EC 5.4.99.2]
* Svir_05680: methylmalonyl-CoA mutase [K01847; EC 5.4.99.2]
* Svir_27020: methionine synthase (B12-dependent) [K00548; EC 2.1.1.13]
